EMBL GEMs Moraxella atlantae NBRC 14588: Glycolysis / Gluconeogenesis
Organism: Moraxella atlantae NBRC 14588
12 reactions and 14 genes.
The model file names no subsystems; reactions are grouped by the subsystem or pathway that their identifiers have in BiGG, VMH, KEGG or MetaCyc, so a group may be only a fragment of its pathway.

reaction | equation | compartment | EC | gene rule | PMID
Enolase | D-Glycerate 2-phosphate <-> H2O + Phosphoenolpyruvate | cytosol | 4.2.1.11 | WP_067057570.1 | -
Fructose-bisphosphate aldolase | D-Fructose 1,6-bisphosphate <-> Dihydroxyacetone phosphate + Glyceraldehyde 3-phosphate | cytosol | 4.1.2.13 | WP_067055956.1 | -
Triose-phosphate isomerase | Dihydroxyacetone phosphate <-> Glyceraldehyde 3-phosphate | cytosol | 5.3.1.1 | WP_067058462.1 | -
Fructose 6-phosphate aldolase | D-Fructose 6-phosphate <-> Dihydroxyacetone + Glyceraldehyde 3-phosphate | cytosol | 4.1.2 | - | -
Glyceraldehyde-3-phosphate dehydrogenase | Glyceraldehyde 3-phosphate + NAD+ + Phosphate <-> 3-Phospho-D-glyceroyl phosphate + H+ + NADH | cytosol | 1.2.1.59 | WP_067055068.1 or WP_067055093.1 | -
Glyceraldehyde-3-phosphate dehydrogenase (NAD(P)+) (phosphorylating) | 3-Phospho-D-glyceroyl phosphate + H+ + NADPH -> Glyceraldehyde 3-phosphate + NADP+ + Phosphate | cytosol | 1.2.1.59 | WP_067055093.1 | -
Phosphoglycerate kinase | 3-Phospho-D-glycerate + ATP <-> 3-Phospho-D-glyceroyl phosphate + ADP | cytosol | 2.7.2.3 | WP_067055951.1 | -
Fructose-bisphosphatase | D-Fructose 1,6-bisphosphate + H2O -> D-Fructose 6-phosphate + Phosphate | cytosol | 3.1.3.11 | WP_067057970.1 | -
Glucose-6-phosphate isomerase | D-Glucose 6-phosphate <-> D-Fructose 6-phosphate | cytosol | 5.3.1.9 | WP_079352262.1 | -
Pyruvate dehydrogenase | CoA + NAD+ + Pyruvate -> Acetyl-CoA + CO2 + NADH | cytosol | 2.3.1.12 | WP_067054760.1 and WP_067056780.1 and WP_082781978.1 | -
Phosphoglycerate mutase | D-Glycerate 2-phosphate <-> 3-Phospho-D-glycerate | cytosol | 5.4.2.12 | WP_067058866.1 or WP_067059384.1 | -
Phosphoenolpyruvate synthase | ATP + H2O + Pyruvate -> AMP + 2 H+ + Phosphoenolpyruvate + Phosphate | cytosol | 2.7.9.2 | WP_067055269.1 | -